Organism: Sphingomonas montanisoli. Proteins placed by automatic annotation (unreviewed entries).

Member: 3-deoxy-8-phosphooctulonate synthase (EC 2.5.1.55). Genes: kdsA (FYJ91_11080, A0A5D9CAN0)
  D-arabinose 5-phosphate + phosphoenolpyruvate + H2O = 3-deoxy-alpha-D-manno-2-octulosonate-8-phosphate + phosphate [RHEA:14053]

Pathway: lipopolysaccharide biosynthesis (bacterial outer membrane biogenesis) in Sphingomonas montanisoli.
